Pathway: Plant hormone signal transduction - Brassica oleracea (wild cabbage) (part 2 of 2)
KEGG pathway boe04075
Organism: Brassica oleracea (wild cabbage) (Eukaryotes > Plants > Eudicots > Mustard family)
Derived from the reference map by orthology, which does not show that the pathway is active here.

Genes
  106336632: mitogen-activated protein kinase homolog NTF4-like [K14512; EC 2.7.11.24]
  106342627: mitogen-activated protein kinase 6 [K14512; EC 2.7.11.24]
  106294041: tryptophan aminotransferase-related protein 1-like [K16903; EC 2.6.1.99]
  106294077: tryptophan aminotransferase-related protein 1-like [K16903; EC 2.6.1.99]
  106322583: L-tryptophan--pyruvate aminotransferase 1-like [K16903; EC 2.6.1.99]
  106325109: tryptophan aminotransferase-related protein 2 [K16903; EC 2.6.1.99]
  106299425: L-tryptophan--pyruvate aminotransferase 1 [K16903; EC 2.6.1.99]
  106321880: tryptophan aminotransferase-related protein 1-like [K16903; EC 2.6.1.99]
  106313881: probable protein phosphatase 2C 78 [K14497; EC 3.1.3.16]
  106311942: protein phosphatase 2C 56-like [K14497; EC 3.1.3.16]
  106295669: protein phosphatase 2C 37 [K14497; EC 3.1.3.16]
  106307446: protein phosphatase 2C 56-like [K14497; EC 3.1.3.16]
  106313091: protein phosphatase 2C 77 [K14497; EC 3.1.3.16]
  106312703: protein phosphatase 2C 7-like [K14497; EC 3.1.3.16]
  106300535: protein phosphatase 2C 16 [K14497; EC 3.1.3.16]
  106340613: probable protein phosphatase 2C 24 [K14497; EC 3.1.3.16]
  106306040: protein phosphatase 2C 56-like [K14497; EC 3.1.3.16]
  106323645: protein phosphatase 2C 37-like [K14497; EC 3.1.3.16]
  106295547: protein phosphatase 2C 7 [K14497; EC 3.1.3.16]
  106307581: uncharacterized protein LOC106307581 [K14497; EC 3.1.3.16]
  106308242: protein phosphatase 2C 3-like [K14497; EC 3.1.3.16]
  106320510: probable protein phosphatase 2C 75 [K14497; EC 3.1.3.16]
  106292610: protein phosphatase 2C 3 [K14497; EC 3.1.3.16]
  106318109: ATPase 1, plasma membrane-type-like [K01535; EC 7.1.2.1]
  106296971: ATPase 9, plasma membrane-type [K01535; EC 7.1.2.1]
  106301769: ATPase 2, plasma membrane-type-like isoform X1 [K01535; EC 7.1.2.1]
  106340126: ATPase 7, plasma membrane-type-like [K01535; EC 7.1.2.1]
  106331156: ATPase 2, plasma membrane-type-like [K01535; EC 7.1.2.1]
  106304436: ATPase 2, plasma membrane-type [K01535; EC 7.1.2.1]
  106328897: ATPase 8, plasma membrane-type [K01535; EC 7.1.2.1]
  106302052: ATPase 2, plasma membrane-type-like isoform X1 [K01535; EC 7.1.2.1]
  106329474: ATPase 1, plasma membrane-type-like [K01535; EC 7.1.2.1]
  106312532: ATPase 7, plasma membrane-type [K01535; EC 7.1.2.1]
  106326949: ATPase 11, plasma membrane-type [K01535; EC 7.1.2.1]
  106305952: ATPase 1, plasma membrane-type [K01535; EC 7.1.2.1]
  106312598: LOW QUALITY PROTEIN: ATPase 5, plasma membrane-type [K01535; EC 7.1.2.1]
  106310440: ATPase 10, plasma membrane-type [K01535; EC 7.1.2.1]
  106327102: ATPase 3, plasma membrane-type [K01535; EC 7.1.2.1]
  106329133: ATPase 6, plasma membrane-type [K01535; EC 7.1.2.1]
  106342170: histidine kinase 2 [K14489; EC 2.7.13.3]
  106306308: histidine kinase 4 isoform X1 [K14489; EC 2.7.13.3]
  106334355: histidine kinase 2-like [K14489; EC 2.7.13.3]
  106306128: histidine kinase 3 [K14489; EC 2.7.13.3]
  106305910: histidine-containing phosphotransfer protein 2 [K14490]
  106316247: histidine-containing phosphotransfer protein 2-like [K14490]
  106339576: histidine-containing phosphotransfer protein 3 [K14490]
  106293046: histidine-containing phosphotransfer protein 5 [K14490]
  106326653: histidine-containing phosphotransfer protein 4 [K14490]
  106299699: histidine-containing phosphotransfer protein 6 isoform X1 [K14490]
  106293908: histidine-containing phosphotransfer protein 4 [K14490]
  106296168: histidine-containing phosphotransfer protein 1 [K14490]
  106333468: histidine-containing phosphotransfer protein 4-like [K14490]
  106322664: two-component response regulator ARR14 isoform X1 [K14491]
  106307094: LOW QUALITY PROTEIN: two-component response regulator ARR10 [K14491]
  106310773: putative two-component response regulator ARR20 [K14491]
  106295322: two-component response regulator ARR1 [K14491]
  106336761: two-component response regulator ARR12 isoform X1 [K14491]
  106305193: two-component response regulator ARR14 [K14491]
  106319855: putative two-component response regulator ARR19 [K14491]
  106298038: putative two-component response regulator-like APRR6 [K14491]
  106333471: putative two-component response regulator ARR21 [K14491]
  106325869: two-component response regulator ARR18 [K14491]
  106309040: two-component response regulator ARR2-like [K14491]
  106316622: two-component response regulator ARR3 [K14492]
  106331794: two-component response regulator ARR16 [K14492]
  106339761: two-component response regulator ARR8-like [K14492]
  106294617: two-component response regulator ARR4-like [K14492]
  106307456: two-component response regulator ARR17 isoform X1 [K14492]
  106308087: two-component response regulator ARR4-like [K14492]
  106308136: two-component response regulator ARR7 [K14492]
  106341075: two-component response regulator ARR17-like isoform X1 [K14492]
  106341996: two-component response regulator ARR9-like [K14492]
  106328395: two-component response regulator ARR8-like [K14492]
  106339904: two-component response regulator ARR8-like [K14492]
  106298210: two-component response regulator ARR15 isoform X1 [K14492]
  106308235: two-component response regulator ARR5 [K14492]
  106325353: two-component response regulator ARR5 [K14492]
  106335457: two-component response regulator ARR6 [K14492]
  106307761: two-component response regulator ARR4-like [K14492]
  106307836: two-component response regulator ARR9 [K14492]
  106296156: two-component response regulator ARR7-like [K14492]
  106298524: two-component response regulator ARR15-like [K14492]
  106328967: two-component response regulator ARR5-like [K14492]
  106339673: gibberellin receptor GID1B-like isoform X1 [K14493; EC 3.-.-.-]
  106298783: gibberellin receptor GID1B-like [K14493; EC 3.-.-.-]
  106307941: gibberellin receptor GID1B [K14493; EC 3.-.-.-]
  106306876: gibberellin receptor GID1C [K14493; EC 3.-.-.-]
  106295182: gibberellin receptor GID1A [K14493; EC 3.-.-.-]
  106341908: F-box protein GID2 [K14495]
  106319195: DELLA protein RGL1 [K14494]
  106343229: DELLA protein RGL2 [K14494]
  106306406: DELLA protein RGA1 [K14494]
  106312844: DELLA protein RGL3 [K14494]
  106318381: DELLA protein RGA2 isoform X1 [K14494]
  106343710: transcription factor PIF3 [K12126]
  106307202: transcription factor PIF3-like [K12126]
  106337536: transcription factor PIF4-like isoform X1 [K16189]
  106312330: transcription factor PIF5 [K16189]
  106328266: transcription factor PIF4-like [K16189]
  106329437: abscisic acid receptor PYL6-like [K14496]
  106301784: abscisic acid receptor PYR1-like [K14496]
  106292768: abscisic acid receptor PYL9 [K14496]
  106325284: abscisic acid receptor PYL10 [K14496]
  106331800: abscisic acid receptor PYL4-like [K14496]
  106337270: abscisic acid receptor PYL4-like [K14496]
  106337293: abscisic acid receptor PYL6 [K14496]
  106334806: abscisic acid receptor PYL7-like [K14496]
  106342890: abscisic acid receptor PYR1 [K14496]
  106305202: abscisic acid receptor PYL11-like [K14496]
  106313713: abscisic acid receptor PYL8-like [K14496]
  106313766: abscisic acid receptor PYL5 [K14496]
  106339803: abscisic acid receptor PYL6-like [K14496]
  106342302: abscisic acid receptor PYL4 [K14496]
  106324844: abscisic acid receptor PYL8-like [K14496]
  106310517: abscisic acid receptor PYL2 [K14496]
  106331651: abscisic acid receptor PYL5-like [K14496]
  106312795: abscisic acid receptor PYR1-like isoform X1 [K14496]
  106313333: abscisic acid receptor PYR1-like [K14496]
  106298389: abscisic acid receptor PYL9-like [K14496]
  106323037: abscisic acid receptor PYL8-like [K14496]
  106337711: abscisic acid receptor PYL8-like [K14496]
  106292600: abscisic acid receptor PYL9-like [K14496]
  106298488: abscisic acid receptor PYL8-like [K14496]
  106305724: abscisic acid receptor PYR1 isoform X1 [K14496]
  106328887: abscisic acid receptor PYL8 [K14496]
  106300175: abscisic acid receptor PYL13 [K14496]
  106312821: serine/threonine-protein kinase SRK2A-like [K14498; EC 2.7.11.1]
  106306583: serine/threonine-protein kinase SRK2E-like [K14498; EC 2.7.11.1]
  106300490: LOW QUALITY PROTEIN: serine/threonine-protein kinase SRK2C-like [K14498; EC 2.7.11.1]
  106307409: serine/threonine-protein kinase SRK2A-like [K14498; EC 2.7.11.1]
  106307035: serine/threonine-protein kinase SRK2I [K14498; EC 2.7.11.1]
  106307041: serine/threonine-protein kinase SRK2D [K14498; EC 2.7.11.1]
  106296819: serine/threonine-protein kinase SRK2C-like [K14498; EC 2.7.11.1]
  106335355: serine/threonine-protein kinase SRK2G [K14498; EC 2.7.11.1]
  106294520: serine/threonine-protein kinase SRK2A [K14498; EC 2.7.11.1]
  106294521: serine/threonine-protein kinase SRK2A-like isoform X1 [K14498; EC 2.7.11.1]
  106319462: serine/threonine-protein kinase SRK2G-like isoform X1 [K14498; EC 2.7.11.1]
  106342457: serine/threonine-protein kinase SRK2F [K14498; EC 2.7.11.1]
  106336753: serine/threonine-protein kinase SRK2J [K14498; EC 2.7.11.1]
  106342708: serine/threonine-protein kinase SRK2E [K14498; EC 2.7.11.1]
  106331574: serine/threonine-protein kinase SRK2H [K14498; EC 2.7.11.1]
  106315266: ABSCISIC ACID-INSENSITIVE 5-like protein 7 [K14432]
  106337498: protein ABSCISIC ACID-INSENSITIVE 5 [K14432]
  106306984: ABSCISIC ACID-INSENSITIVE 5-like protein 6 isoform X1 [K14432]
  106340459: ABSCISIC ACID-INSENSITIVE 5-like protein 3 isoform X1 [K14432]
  106343796: G-box-binding factor 4 [K14432]
  106333024: ABSCISIC ACID-INSENSITIVE 5-like protein 1 [K14432]
  106337100: ABSCISIC ACID-INSENSITIVE 5-like protein 2 isoform X1 [K14432]
  106300554: ABSCISIC ACID-INSENSITIVE 5-like protein 5 isoform X1 [K14432]
  106341913: ABSCISIC ACID-INSENSITIVE 5-like protein 3 [K14432]
  106300263: ABSCISIC ACID-INSENSITIVE 5-like protein 4 isoform X1 [K14432]
  106306176: G-box-binding factor 4 [K14432]
  106312182: ABSCISIC ACID-INSENSITIVE 5-like protein 2 [K14432]
  106296252: ABSCISIC ACID-INSENSITIVE 5-like protein 2 isoform X1 [K14432]
  106313324: ABSCISIC ACID-INSENSITIVE 5-like protein 6 [K14432]
  106295118: ABSCISIC ACID-INSENSITIVE 5-like protein 7 [K14432]
  106328998: ABSCISIC ACID-INSENSITIVE 5-like protein 7 isoform X1 [K14432]
  106341255: ABSCISIC ACID-INSENSITIVE 5-like protein 8 isoform X1 [K14432]
  106337881: protein ABSCISIC ACID-INSENSITIVE 5-like [K14432]
  106304337: protein FD [K14432]
  106296906: protein FD-like [K14432]
  106304741: protein FD-like [K14432]
  106313388: protein FD-like isoform X1 [K14432]
  106330987: protein FD-like [K14432]
  106334407: protein EIN4 [K14509; EC 2.7.13.-]
  106316002: ethylene receptor 2 [K14509; EC 2.7.13.-]
  106342958: ethylene response sensor 1 [K14509; EC 2.7.13.-]
  106307314: ethylene response sensor 2 [K14509; EC 2.7.13.-]
  106299922: ethylene receptor 1 [K14509; EC 2.7.13.-]
  106343671: ethylene response sensor 2-like [K14509; EC 2.7.13.-]
  106318052: serine/threonine-protein kinase CTR1 [K14510; EC 2.7.11.1]
  106335529: serine/threonine-protein kinase CTR1 isoform X1 [K14510; EC 2.7.11.1]
  106317059: ethylene-insensitive protein 2 [K14513]
  106326144: ETHYLENE INSENSITIVE 3-like 2 protein [K14514]
  106335417: protein ETHYLENE INSENSITIVE 3-like [K14514]
  106316060: ETHYLENE INSENSITIVE 3-like 2 protein [K14514]
  106300720: ETHYLENE INSENSITIVE 3-like 3 protein isoform X1 [K14514]
  106329496: ETHYLENE INSENSITIVE 3-like 5 protein [K14514]
  106296485: ETHYLENE INSENSITIVE 3-like 3 protein [K14514]
  106322925: putative ETHYLENE INSENSITIVE 3-like 4 protein [K14514]
  106335554: ETHYLENE INSENSITIVE 3-like 1 protein [K14514]
  106295010: protein ETHYLENE INSENSITIVE 3 [K14514]
  106331184: protein ETHYLENE INSENSITIVE 3-like [K14514]
  106314846: protein ETHYLENE INSENSITIVE 3-like [K14514]
  106342034: EIN3-binding F-box protein 1 [K14515]
  106318801: EIN3-binding F-box protein 2-like [K14515]
  106306111: EIN3-binding F-box protein 2 [K14515]
  106296737: ethylene-responsive transcription factor 1B [K14516]
  106310713: ethylene-responsive transcription factor ERF094-like [K14516]
  106293949: ethylene-responsive transcription factor ERF094 [K14516]
  106331347: ethylene-responsive transcription factor 15-like [K14516]
  106302204: LOW QUALITY PROTEIN: ethylene-responsive transcription factor 2 [K14517]
  106316121: ethylene-responsive transcription factor 2-like [K14517]
  106322682: ethylene-responsive transcription factor 2-like [K14517]
  106306760: somatic embryogenesis receptor kinase 4-like isoform X1 [K13416; EC 2.7.10.1, 2.7.11.1]
  106310721: BRASSINOSTEROID INSENSITIVE 1-associated receptor kinase 1-like [K13416; EC 2.7.10.1, 2.7.11.1]
  106336266: BRASSINOSTEROID INSENSITIVE 1-associated receptor kinase 1 isoform X1 [K13416; EC 2.7.10.1, 2.7.11.1]
  106306477: BRASSINOSTEROID INSENSITIVE 1-associated receptor kinase 1-like isoform X1 [K13416; EC 2.7.10.1, 2.7.11.1]
  106306981: protein BRASSINOSTEROID INSENSITIVE 1-like [K13415; EC 2.7.10.1, 2.7.11.1]
  106305877: protein BRASSINOSTEROID INSENSITIVE 1 [K13415; EC 2.7.10.1, 2.7.11.1]
  106334595: protein BRASSINOSTEROID INSENSITIVE 1-like [K13415; EC 2.7.10.1, 2.7.11.1]
  106326674: BRI1 kinase inhibitor 1 [K14499]
  106334525: probable serine/threonine-protein kinase At5g41260 [K14500; EC 2.7.11.1]
  106313502: probable serine/threonine-protein kinase At5g41260 [K14500; EC 2.7.11.1]
  106323095: probable serine/threonine-protein kinase At4g35230 [K14500; EC 2.7.11.1]
  106336676: probable serine/threonine-protein kinase At5g41260 [K14500; EC 2.7.11.1]
  106305897: probable serine/threonine-protein kinase At4g35230 [K14500; EC 2.7.11.1]
  106300069: probable serine/threonine-protein kinase At4g35230 isoform X1 [K14500; EC 2.7.11.1]
  106317558: probable inactive receptor-like kinase SSP [K14500; EC 2.7.11.1]
  106333987: probable inactive receptor-like kinase SSP [K14500; EC 2.7.11.1]
  106316591: probable serine/threonine-protein kinase At4g35230 [K14500; EC 2.7.11.1]
  106305269: probable serine/threonine-protein kinase At4g35230 [K14500; EC 2.7.11.1]
  106305289: probable serine/threonine-protein kinase At4g35230 [K14500; EC 2.7.11.1]
  106318076: probable serine/threonine-protein kinase At5g41260 [K14500; EC 2.7.11.1]
  106319105: probable serine/threonine-protein kinase At5g41260 [K14500; EC 2.7.11.1]
  106294740: probable serine/threonine-protein kinase At5g41260 isoform X1 [K14500; EC 2.7.11.1]
  106336397: probable serine/threonine-protein kinase At4g35230 isoform X1 [K14500; EC 2.7.11.1]
  106301257: shaggy-related protein kinase eta-like [K14502; EC 2.7.11.1]
  106305226: shaggy-related protein kinase eta [K14502; EC 2.7.11.1]
  106336018: shaggy-related protein kinase eta-like [K14502; EC 2.7.11.1]
  106342948: shaggy-related protein kinase zeta-like [K14502; EC 2.7.11.1]
  106342073: shaggy-related protein kinase zeta [K00924, K14502; EC 2.7.11.1, 2.7.11.1]
  106296263: protein BRASSINAZOLE-RESISTANT 1 [K14503]
  106311991: protein BRASSINAZOLE-RESISTANT 2-like [K14503]
  106300273: protein BRASSINAZOLE-RESISTANT 1 [K14503]
  106307590: protein BRASSINAZOLE-RESISTANT 2-like [K14503]
  106301297: BES1/BZR1 homolog protein 2-like [K14503]
  106295000: protein BRASSINAZOLE-RESISTANT 2 [K14503]
  106301832: BES1/BZR1 homolog protein 1 [K14503]
  106304317: BES1/BZR1 homolog protein 2 [K14503]
  106321330: xyloglucan endotransglucosylase/hydrolase protein 22 [K14504; EC 2.4.1.207]
  106318388: xyloglucan endotransglucosylase/hydrolase protein 22 [K14504; EC 2.4.1.207]
  106318387: xyloglucan endotransglucosylase/hydrolase protein 22-like [K14504; EC 2.4.1.207]
  106307646: cyclin-D3-3-like [K14505]
  106306035: cyclin-D3-2 [K14505]
  106342277: cyclin-D3-3-like [K14505]
  106306458: cyclin-D3-1 [K14505]
  106304192: cyclin-D3-3-like [K14505]
  106302046: cyclin-D3-1-like [K14505]
  106331284: cyclin-D3-1-like [K14505]
  106337574: jasmonic acid-amido synthetase JAR1-like [K14506; EC 6.3.2.52]
  106327971: jasmonic acid-amido synthetase JAR1-like [K14506; EC 6.3.2.52]
  106342461: jasmonic acid-amido synthetase JAR1 [K14506; EC 6.3.2.52]
  106342174: coronatine-insensitive protein 1-like [K13463]
  106342175: coronatine-insensitive protein 1-like [K13463]
  106334895: coronatine-insensitive protein 1 [K13463]
  106342736: coronatine-insensitive protein 1-like [K13463]
  106332822: protein TIFY 9-like isoform X1 [K13464]
  106300690: protein TIFY 10B isoform X1 [K13464]
  106292823: protein TIFY 10A-like [K13464]
  106322872: protein TIFY 6B-like isoform X1 [K13464]
  106327739: protein TIFY 7-like isoform X1 [K13464]
  106327027: protein TIFY 3B [K13464]
  106343799: protein TIFY 6B [K13464]
  106322666: protein TIFY 11B-like [K13464]
  106296561: protein TIFY 7-like [K13464]
  106309789: protein TIFY 11A-like [K13464]
  106311864: protein TIFY 10A [K13464]
  106324714: protein TIFY 10B-like [K13464]
  106296522: protein TIFY 11B [K13464]
  106307722: protein TIFY 10A-like [K13464]
  106298429: protein TIFY 10B-like isoform X1 [K13464]
  106315825: protein TIFY 9-like isoform X1 [K13464]
  106315902: protein TIFY 3B-like [K13464]
  106325510: protein TIFY 9-like isoform X1 [K13464]
  106307914: protein TIFY 11A-like [K13464]
  106295384: transcription factor MYC2 [K13422]
  106318743: transcription factor MYC3-like [K13422]
  106312167: transcription factor MYC2-like [K13422]
  106306322: regulatory protein NPR3 [K14508]
  106312222: regulatory protein NPR1-like [K14508]
  106341701: regulatory protein NPR2 [K14508]
  106310346: regulatory protein NPR6 [K14508]
  106339295: regulatory protein NPR5 [K14508]
  106315075: regulatory protein NPR4 [K14508]
  106312725: regulatory protein NPR1-like [K14508]
  106297698: regulatory protein NPR6-like [K14508]
  106312926: regulatory protein NPR1 [K14508]
  106337631: regulatory protein NPR5 [K14508]
  106337722: regulatory protein NPR6-like isoform X1 [K14508]
  106313855: transcription factor TGA1-like isoform X1 [K14431]
  106319819: transcription factor TGA4 isoform X1 [K14431]
  106313611: transcription factor TGA4 [K14431]
  106343179: transcription factor TGA3 [K14431]
  106328054: transcription factor TGA1 [K14431]
  106318208: transcription factor TGA6-like isoform X1 [K14431]
  106298688: transcription factor PERIANTHIA isoform X1 [K14431]
  106329512: transcription factor TGA2-like isoform X1 [K14431]
  106296858: transcription factor TGA7-like isoform X1 [K14431]
  106322738: transcription factor TGA5 [K14431]
  106319771: transcription factor TGA1-like isoform X1 [K14431]
  106344082: transcription factor TGA2 isoform X1 [K14431]
  106309961: transcription factor TGA2-like isoform X1 [K14431]
  106313308: transcription factor TGA2 [K14431]
  106312426: transcription factor TGA3-like isoform X1 [K14431]
  106315893: transcription factor TGA2 isoform X1 [K14431]
  106334599: transcription factor TGA6-like [K14431]
  106298322: transcription factor TGA7 [K14431]
  106295146: transcription factor TGA6 isoform X1 [K14431]
  106299550: pathogenesis-related leaf protein 6-like [K13449]
  106333544: pathogenesis-related protein 1 [K13449]
  106305190: pathogenesis-related protein 1-like [K13449]
  106305214: pathogenesis-related protein 1-like isoform X1 [K13449]
  106331613: pathogenesis-related protein 1-like [K13449]
  106333875: pathogenesis-related protein 1-like [K13449]
  106333906: pathogenesis-related protein 1-like [K13449]
  106305041: pathogenesis-related protein 1-like [K13449]
  106300209: pathogenesis-related protein 1 [K13449]
  106299669: pathogenesis-related protein 1A-like [K13449]
  106310044: pathogenesis-related protein 1-like [K13449]
  106294895: pathogenesis-related protein 1 [K13449]
  106317750: pathogenesis-related protein PRB1-3 [K13449]
  106302303: pathogenesis-related protein 1 [K13449]
  106304520: pathogenesis-related protein 1 [K13449]
  106317666: pathogenesis-related protein 1-like [K13449]
  106293743: phytosulfokines 1-like [K27627]
  106311228: phytosulfokines 1-like [K27627]
  106340064: phytosulfokines 2 [K27627]
  106310042: putative phytosulfokines 6 [K27627]
  106325549: phytosulfokines 5-like [K27627]
  106332086: phytosulfokines 5 [K27627]
  106316240: putative phytosulfokines 6 isoform X1 [K27627]
  106310503: phytosulfokines 3 [K27627]
  106334925: phytosulfokines 3-like [K27627]
  106306260: phytosulfokine receptor 1-like [K27625; EC 2.7.11.1, 4.6.1.2]
  106322739: phytosulfokine receptor 1 [K27625; EC 2.7.11.1, 4.6.1.2]
  106321531: phytosulfokine receptor 2-like [K27626; EC 2.7.11.1]
  106318022: phytosulfokine receptor 2-like isoform X1 [K27626; EC 2.7.11.1]
  106338763: LOW QUALITY PROTEIN: calmodulin-1 [K02183]
  106337182: calmodulin [K02183]
  106336777: calmodulin-1-like [K02183]
  106337263: calmodulin-like [K02183]
  106301202: probable calcium-binding protein CML30 [K02183]
  106328193: calmodulin-like [K02183]
  106331457: calmodulin-1-like [K02183]
  106300288: calmodulin-1 [K02183]
  106317776: calmodulin [K02183]
  106327158: calmodulin [K02183]
  106334961: calmodulin-5 [K02183]
  106342986: calmodulin-5 [K02183]
  106307322: calmodulin [K02183]
  106315624: calmodulin [K02183]
  106300236: calmodulin-5 [K02183]
  106334471: calmodulin [K02183]
  106329929: calmodulin-like [K02183]
  106336502: calmodulin isoform X1 [K02183]
  106316925: probable calcium-binding protein CML45 [K02183]
  106315281: CDPK-related kinase 2-like [K13412; EC 2.7.11.1]
  106328442: calcium-dependent protein kinase 6-like [K13412; EC 2.7.11.1]
  106339933: calcium-dependent protein kinase 14 [K13412; EC 2.7.11.1]
  106341221: calcium-dependent protein kinase 25 [K13412; EC 2.7.11.1]
  106312574: calcium-dependent protein kinase 13-like [K13412; EC 2.7.11.1]
  106335167: calcium-dependent protein kinase 17-like [K13412; EC 2.7.11.1]
  106343169: calcium-dependent protein kinase 11 [K13412; EC 2.7.11.1]
  106343476: calcium-dependent protein kinase 10 [K13412; EC 2.7.11.1]
  106300733: calcium-dependent protein kinase 29 [K13412; EC 2.7.11.1]
  106331338: calcium-dependent protein kinase 24 isoform X1 [K13412; EC 2.7.11.1]
  106306332: calcium-dependent protein kinase 28 [K13412; EC 2.7.11.1]
  106306342: calcium-dependent protein kinase 5-like [K13412; EC 2.7.11.1]
  106339257: calcium-dependent protein kinase 24-like isoform X1 [K13412; EC 2.7.11.1]
  106317892: calcium-dependent protein kinase 1 [K13412; EC 2.7.11.1]
  106317933: calcium-dependent protein kinase 12-like [K13412; EC 2.7.11.1]
  106317947: calcium-dependent protein kinase 7 [K13412; EC 2.7.11.1]
  106327704: calcium-dependent protein kinase 21 [K13412; EC 2.7.11.1]
  106303507: calcium-dependent protein kinase 26 [K13412; EC 2.7.11.1]
  106312604: calcium-dependent protein kinase 32 [K13412; EC 2.7.11.1]
  106332888: calcium-dependent protein kinase 16 [K13412; EC 2.7.11.1]
  106332964: calcium-dependent protein kinase 1-like [K13412; EC 2.7.11.1]
  106334188: calcium-dependent protein kinase 2-like [K13412; EC 2.7.11.1]
  106324527: calcium-dependent protein kinase 12-like [K13412; EC 2.7.11.1]
  106312058: calcium-dependent protein kinase 3-like [K13412; EC 2.7.11.1]
  106317957: calcium-dependent protein kinase 17 [K13412; EC 2.7.11.1]
  106313777: calcium-dependent protein kinase 22-like [K13412; EC 2.7.11.1]
  106331896: calcium-dependent protein kinase 20 [K13412; EC 2.7.11.1]
  106294442: calcium-dependent protein kinase 2 [K13412; EC 2.7.11.1]
  106307255: calcium-dependent protein kinase 5 [K13412; EC 2.7.11.1]
  106308615: calcium-dependent protein kinase 15 [K13412; EC 2.7.11.1]
  106318066: calcium-dependent protein kinase 8-like isoform X1 [K13412; EC 2.7.11.1]
  106301221: LOW QUALITY PROTEIN: calcium-dependent protein kinase 6 [K13412; EC 2.7.11.1]
  106327566: calcium-dependent protein kinase 8 [K13412; EC 2.7.11.1]
  106315138: calcium-dependent protein kinase 12-like [K13412; EC 2.7.11.1]
  106336112: calcium-dependent protein kinase 4 [K13412; EC 2.7.11.1]
  106327190: calcium-dependent protein kinase 12-like [K13412; EC 2.7.11.1]
  106298203: calcium-dependent protein kinase 30 [K13412; EC 2.7.11.1]
  106300627: calcium-dependent protein kinase 32 [K13412; EC 2.7.11.1]
  106305050: calcium-dependent protein kinase 18 [K13412; EC 2.7.11.1]
  106315673: calcium-dependent protein kinase 34 [K13412; EC 2.7.11.1]
  106318128: calcium-dependent protein kinase 28 [K13412; EC 2.7.11.1]
  106306642: calcium-dependent protein kinase 13-like [K13412; EC 2.7.11.1]
  106312324: calcium-dependent protein kinase 10 [K13412; EC 2.7.11.1]
  106329870: LOW QUALITY PROTEIN: calcium-dependent protein kinase 25 [K13412; EC 2.7.11.1]
  106335500: calcium-dependent protein kinase 9 [K13412; EC 2.7.11.1]
  106327873: calcium-dependent protein kinase 34 [K13412; EC 2.7.11.1]
  106305721: calcium-dependent protein kinase 12 [K13412; EC 2.7.11.1]
  106323088: calcium-dependent protein kinase 17-like [K13412; EC 2.7.11.1]
  106327891: calcium-dependent protein kinase 12-like [K13412; EC 2.7.11.1]
  106342686: calcium-dependent protein kinase 13 [K13412; EC 2.7.11.1]
  106304550: calcium-dependent protein kinase 16 [K13412; EC 2.7.11.1]
  106305807: calcium-dependent protein kinase 3 [K13412; EC 2.7.11.1]
  106340046: calcium-dependent protein kinase 24-like isoform X1 [K13412; EC 2.7.11.1]
  106319473: calcium-dependent protein kinase 6 [K13412; EC 2.7.11.1]
  106312352: CDPK-related kinase 5 [K00924, K13412; EC 2.7.11.1, 2.7.11.1]
  106342698: CDPK-related kinase 1 [K13412; EC 2.7.11.1]
  106296163: CDPK-related kinase 2 [K13412; EC 2.7.11.1]
  106307518: CDPK-related kinase 8 isoform X1 [K13412; EC 2.7.11.1]
  106336736: CDPK-related kinase 3 [K13412; EC 2.7.11.1]
  106312871: CDPK-related kinase 4 isoform X1 [K13412; EC 2.7.11.1]
  106335614: CDPK-related kinase 6 [K00924, K13412; EC 2.7.11.1, 2.7.11.1]
  106310048: CDPK-related kinase 6-like [K00924, K13412; EC 2.7.11.1, 2.7.11.1]
  106337666: CDPK-related kinase 7-like [K00924, K13412; EC 2.7.11.1, 2.7.11.1]
  106314800: CDPK-related kinase 5-like [K00924, K13412; EC 2.7.11.1, 2.7.11.1]
  106342476: glutamine synthetase cytosolic isozyme 1-3-like [K01915; EC 6.3.1.2]
  106328762: glutamine synthetase cytosolic isozyme 1-3-like [K01915; EC 6.3.1.2]
  106320460: glutamine synthetase cytosolic isozyme 1-4-like [K01915; EC 6.3.1.2]
  106327883: glutamine synthetase cytosolic isozyme 1-2 [K01915; EC 6.3.1.2]
  106312454: glutamine synthetase, chloroplastic-like [K01915; EC 6.3.1.2]
  106342670: glutamine synthetase, chloroplastic [K01915; EC 6.3.1.2]
  106298793: glutamine synthetase cytosolic isozyme 1-5 [K01915; EC 6.3.1.2]
  106342963: glutamine synthetase cytosolic isozyme 1-1 [K01915; EC 6.3.1.2]
  106309346: glutamine synthetase cytosolic isozyme 1-3-like [K01915; EC 6.3.1.2]
  106313232: glutamine synthetase cytosolic isozyme 1-4 [K01915; EC 6.3.1.2]
  106295911: glutamine synthetase cytosolic isozyme 1-3 [K01915; EC 6.3.1.2]
  106344820: glutamine synthetase cytosolic isozyme 1-5-like [K01915; EC 6.3.1.2]
  106308171: probable cyclic nucleotide-gated ion channel 17 [K27629]
  106328282: probable indole-3-pyruvate monooxygenase YUCCA8 [K11816; EC 1.14.13.168]
  106334045: probable indole-3-pyruvate monooxygenase YUCCA1 [K11816; EC 1.14.13.168]
  106316934: probable indole-3-pyruvate monooxygenase YUCCA4 [K11816; EC 1.14.13.168]
  106310789: probable indole-3-pyruvate monooxygenase YUCCA3 [K11816; EC 1.14.13.168]
  106310347: probable indole-3-pyruvate monooxygenase YUCCA8 [K11816; EC 1.14.13.168]
  106293311: probable indole-3-pyruvate monooxygenase YUCCA9 [K11816; EC 1.14.13.168]
  106310829: probable indole-3-pyruvate monooxygenase YUCCA9 [K11816; EC 1.14.13.168]
  106304772: probable indole-3-pyruvate monooxygenase YUCCA5 [K11816; EC 1.14.13.168]
  106341046: probable indole-3-pyruvate monooxygenase YUCCA7 [K11816; EC 1.14.13.168]
  106294414: probable indole-3-pyruvate monooxygenase YUCCA11 [K11816; EC 1.14.13.168]
  106313990: indole-3-pyruvate monooxygenase YUCCA6-like [K11816; EC 1.14.13.168]
  106300234: probable indole-3-pyruvate monooxygenase YUCCA1 [K11816; EC 1.14.13.168]
  106302128: indole-3-pyruvate monooxygenase YUCCA6 isoform X1 [K11816; EC 1.14.13.168]
  106299667: probable indole-3-pyruvate monooxygenase YUCCA10 [K11816; EC 1.14.13.168]
  106322981: indole-3-pyruvate monooxygenase YUCCA6-like [K11816; EC 1.14.13.168]
  106326734: probable indole-3-pyruvate monooxygenase YUCCA4 [K11816; EC 1.14.13.168]
  106293797: probable indole-3-pyruvate monooxygenase YUCCA3 [K11816; EC 1.14.13.168]
  106343643: probable indole-3-pyruvate monooxygenase YUCCA8 [K11816; EC 1.14.13.168]
  106335440: U-box domain-containing protein 13 [K27628; EC 2.3.2.27]
  106310349: U-box domain-containing protein 13 [K27628; EC 2.3.2.27]
  106343004: U-box domain-containing protein 12 [K27628; EC 2.3.2.27]

Compounds on the reference map, across all species
Calcium cation; H+; Potassium cation; Zeatin; Salicylate; Gibberellin A1; 3',5'-Cyclic GMP; Indole-3-acetate; Dihydrozeatin; N6-(Delta2-Isopentenyl)-adenine; Abscisate; Ethylene; (-)-Jasmonic acid; Brassinolide; Gibberellin A4; (-)-Jasmonoyl-L-isoleucine

Related pathways
  Cysteine and methionine metabolism; Phenylalanine metabolism; Tryptophan metabolism; alpha-Linolenic acid metabolism; Indole alkaloid biosynthesis; Monoterpenoid biosynthesis; Diterpenoid biosynthesis; Brassinosteroid biosynthesis; Carotenoid biosynthesis; Zeatin biosynthesis; Ubiquitin mediated proteolysis
